Organism: Helianthus annuus
Source: MapMan bin assignment (PLAZA 5.0)

Genes assigned to this bin (16):
HanXRQChr10g0312061, HanXRQChr16g0500651, HanXRQChr12g0369571, HanXRQChr02g0033201, HanXRQChr15g0497061, HanXRQChr06g0178961, HanXRQChr05g0132191, HanXRQChr08g0220911, HanXRQChr11g0350271, HanXRQChr16g0522621, HanXRQChr11g0329911, HanXRQChr09g0249961, HanXRQChr15g0491211, HanXRQChr07g0201401, HanXRQChr05g0135051, HanXRQChr01g0027511

MapMan bin: Cell cycle organisation > DNA replication > telomere replication > telomeric dsDNA-binding protein
Identifier: 13.2.5.3
Parent bin: Cell cycle organisation > DNA replication > telomere replication
